Organism: Dactylococcopsis salina PCC 8305. Proteins placed by automatic annotation (unreviewed entries).

Sub-pathway: 2-oxobutanoate from pyruvate
Step 1 of 3: (R)-citramalate synthase (EC 2.3.3.21). Genes: Dacsa_2756 (K9YYY7)
  pyruvate + acetyl-CoA + H2O = (3R)-citramalate + CoA + H(+) [RHEA:19045]

Sub-pathway: L-isoleucine from 2-oxobutanoate
Step 1 of 4: acetolactate synthase (EC 2.2.1.6). Genes: Dacsa_3518 (K9YYK0), Dacsa_3360 (U3GKC2)
  2 pyruvate + H(+) = (2S)-2-acetolactate + CO2 [RHEA:25249]
Step 2 of 4: ketol-acid reductoisomerase (NADP(+)) (EC 1.1.1.86); ketol-acid reductoisomerase [NAD(P)(+)] (EC 1.1.1.383). Genes: ilvC (Dacsa_0023, K9YQU9)
  (2R)-2,3-dihydroxy-3-methylbutanoate + NADP(+) = (2S)-2-acetolactate + NADPH + H(+) [RHEA:22068]
  (2R,3R)-2,3-dihydroxy-3-methylpentanoate + NADP(+) = (S)-2-ethyl-2-hydroxy-3-oxobutanoate + NADPH + H(+) [RHEA:13493]
Step 3 of 4: dihydroxy-acid dehydratase (EC 4.2.1.9). Genes: ilvD (Dacsa_1287, K9YSW6)
  (2R)-2,3-dihydroxy-3-methylbutanoate = 3-methyl-2-oxobutanoate + H2O [RHEA:24809]
  (2R,3R)-2,3-dihydroxy-3-methylpentanoate = (S)-3-methyl-2-oxopentanoate + H2O [RHEA:27694]

Pathway: L-isoleucine biosynthesis (amino-acid biosynthesis) in Dactylococcopsis salina PCC 8305.
